Tetrahydrofolate biosynthesis in Agromyces atrinae

Class: Cofactor biosynthesis. Proteins placed by automatic annotation (unreviewed entries).

Sub-pathway: 2-amino-4-hydroxy-6-hydroxymethyl-7,8-dihydropteridine diphosphate from 7,8-dihydroneopterin triphosphate
Step 3 of 4: dihydroneopterin aldolase (EC 4.1.2.25). Genes: folB (ESP50_16840, A0A4Q2M0H5)
  7,8-dihydroneopterin = 6-hydroxymethyl-7,8-dihydropterin + glycolaldehyde [RHEA:10540]
Step 4 of 4: 2-amino-4-hydroxy-6-hydroxymethyldihydropteridine diphosphokinase (EC 2.7.6.3). Genes: folK (ESP50_16845, A0A4Q2M7T8)
  6-hydroxymethyl-7,8-dihydropterin + ATP = (7,8-dihydropterin-6-yl)methyl diphosphate + AMP + H(+) [RHEA:11412]

Sub-pathway: 5,6,7,8-tetrahydrofolate from 7,8-dihydrofolate
Step 1 of 1: dihydrofolate reductase (EC 1.5.1.3). Genes: ESP50_04300 (A0A4Q2M4Y0)
  (6S)-5,6,7,8-tetrahydrofolate + NADP(+) = 7,8-dihydrofolate + NADPH + H(+) [RHEA:15009]
